L-histidine biosynthesis in Pseudarthrobacter equi

Class: Amino-acid biosynthesis. Proteins placed by automatic annotation (unreviewed entries).

Sub-pathway: L-histidine from 5-phospho-alpha-D-ribose 1-diphosphate
Step 1 of 9: ATP phosphoribosyltransferase (EC 2.4.2.17). Genes: hisG (SAMN04489743_2016, A0A1H1YHN6)
  1-(5-phospho-beta-D-ribosyl)-ATP + diphosphate = 5-phospho-alpha-D-ribose 1-diphosphate + ATP [RHEA:18473]
Step 2 of 9: phosphoribosyl-ATP diphosphatase (EC 3.6.1.31). Genes: hisE (SAMN04489743_2015, A0A1H1YHB4)
  1-(5-phospho-beta-D-ribosyl)-ATP + H2O = 1-(5-phospho-beta-D-ribosyl)-5'-AMP + diphosphate + H(+) [RHEA:22828]
Step 3 of 9: phosphoribosyl-AMP cyclohydrolase (EC 3.5.4.19); phosphoribosyl-ATP diphosphatase (EC 3.6.1.31). Genes: hisI (SAMN04489743_2019, A0A1H1YHB9)
  1-(5-phospho-beta-D-ribosyl)-5'-AMP + H2O = 1-(5-phospho-beta-D-ribosyl)-5-[(5-phospho-beta-D-ribosylamino)methylideneamino]imidazole-4-carboxamide [RHEA:20049]
  1-(5-phospho-beta-D-ribosyl)-ATP + H2O = 1-(5-phospho-beta-D-ribosyl)-5'-AMP + diphosphate + H(+) [RHEA:22828]
Step 4 of 9: 1-(5-phosphoribosyl)-5-[(5-phosphoribosylamino)methylideneamino]imidazole-4-carboxamide isomerase (EC 5.3.1.16). Genes: hisA (SAMN04489743_1806, A0A1H1XYQ1)
  1-(5-phospho-beta-D-ribosyl)-5-[(5-phospho-beta-D-ribosylamino)methylideneamino]imidazole-4-carboxamide = 5-[(5-phospho-1-deoxy-D-ribulos-1-ylimino)methylamino]-1-(5-phospho-beta-D-ribosyl)imidazole-4-carboxamide [RHEA:15469]
Step 5 of 9: imidazole glycerol-phosphate synthase (EC 4.3.2.10). Genes: hisF (SAMN04489743_2017, A0A1H1YHW9)
  5-[(5-phospho-1-deoxy-D-ribulos-1-ylimino)methylamino]-1-(5-phospho-beta-D-ribosyl)imidazole-4-carboxamide + L-glutamine = D-erythro-1-(imidazol-4-yl)glycerol 3-phosphate + 5-amino-1-(5-phospho-beta-D-ribosyl)imidazole-4-carboxamide + L-glutamate + H(+) [RHEA:24793]
Step 5 of 9: imidazole glycerol-phosphate synthase (EC 4.3.2.10); glutaminase (EC 3.5.1.2). Genes: hisH (SAMN04489743_1804, A0A1H1XXG7)
  5-[(5-phospho-1-deoxy-D-ribulos-1-ylimino)methylamino]-1-(5-phospho-beta-D-ribosyl)imidazole-4-carboxamide + L-glutamine = D-erythro-1-(imidazol-4-yl)glycerol 3-phosphate + 5-amino-1-(5-phospho-beta-D-ribosyl)imidazole-4-carboxamide + L-glutamate + H(+) [RHEA:24793]
  L-glutamine + H2O = L-glutamate + NH4(+) [RHEA:15889]
Step 6 of 9: imidazoleglycerol-phosphate dehydratase (EC 4.2.1.19). Genes: hisB (SAMN04489743_1803, A0A1H1XYV2)
  D-erythro-1-(imidazol-4-yl)glycerol 3-phosphate = 3-(imidazol-4-yl)-2-oxopropyl phosphate + H2O [RHEA:11040]
Step 7 of 9: histidinol-phosphate transaminase (EC 2.6.1.9). Genes: hisC (SAMN04489743_1802, A0A1H1XXG0)
  L-histidinol phosphate + 2-oxoglutarate = 3-(imidazol-4-yl)-2-oxopropyl phosphate + L-glutamate [RHEA:23744]
Step 8 of 9: histidinol-phosphatase (EC 3.1.3.15). Genes: SAMN04489743_2797 (A0A1H2A5C1)
  L-histidinol phosphate + H2O = L-histidinol + phosphate [RHEA:14465]
Step 9 of 9: histidinol dehydrogenase (EC 1.1.1.23). Genes: hisD (SAMN04489743_1920, A0A1H1Y8R1)
  L-histidinol + 2 NAD(+) + H2O = L-histidine + 2 NADH + 3 H(+) [RHEA:20641]
